Organism: Oryza alta
Source: MapMan bin assignment (PLAZA 5.0)

Genes assigned to this bin (2):
- GWHGAZTO068166
- GWHGAZTO016448

MapMan bin: Protein homeostasis > ubiquitin-proteasome system > 26S proteasome > 20S core particle > alpha-type components > component alpha type-6
Identifier: 19.2.5.1.1.6
Parent bin: Protein homeostasis > ubiquitin-proteasome system > 26S proteasome > 20S core particle > alpha-type components
